Biotin biosynthesis in Flavobacterium croceum DSM 17960

Class: Cofactor biosynthesis. Proteins placed by automatic annotation (unreviewed entries).

Sub-pathway: 7,8-diaminononanoate from 8-amino-7-oxononanoate (SAM route)
Step 1 of 1: adenosylmethionine--8-amino-7-oxononanoate transaminase (EC 2.6.1.62). Genes: bioA (Q361_10139, A0A2S4NB68)
  (8S)-8-amino-7-oxononanoate + S-adenosyl-L-methionine = S-adenosyl-4-methylsulfanyl-2-oxobutanoate + (7R,8S)-7,8-diammoniononanoate [RHEA:16861]

Sub-pathway: biotin from 7,8-diaminononanoate
Step 1 of 2: dethiobiotin synthase (EC 6.3.3.3). Genes: bioD (Q361_10138, A0A2S4NBE0)
  (7R,8S)-7,8-diammoniononanoate + CO2 + ATP = (4R,5S)-dethiobiotin + ADP + phosphate + 3 H(+) [RHEA:15805]
  (7R,8S)-8-amino-7-(carboxyamino)nonanoate + ATP = (4R,5S)-dethiobiotin + ADP + phosphate + H(+) [RHEA:63684]
Step 2 of 2: biotin synthase (EC 2.8.1.6). Genes: bioB (Q361_10782, A0A2S4N867)
  (4R,5S)-dethiobiotin + (sulfur carrier)-SH + 2 reduced [2Fe-2S]-[ferredoxin] + 2 S-adenosyl-L-methionine = (sulfur carrier)-H + biotin + 2 5'-deoxyadenosine + 2 L-methionine + 2 oxidized [2Fe-2S]-[ferredoxin] [RHEA:22060]
